Cysteine and methionine metabolism in Photobacterium phosphoreum
Subsystem of Photobacterium_phosphoreum_S22_bc18_testmultiplegenomes (TheMEMOLab/SalmonMicrobialGenomeAtlas_SMGA), a genome-scale metabolic model of Photobacterium phosphoreum. It holds 17 reactions and 13 genes.
The model file names no subsystems; reactions are grouped by the subsystem or pathway that their identifiers have in BiGG, VMH, KEGG or MetaCyc, so a group may be only a fragment of its pathway.

- H2O + S-Adenosyl-L-homocysteine => Adenosine + L-Homocysteine in the cytosol. S Adenosyl L homocysteine hydrolase (EC 3.3.1.1), encoded by unknown gene.
- L-Homocysteine + 5-Methyltetrahydrofolate <=> L-Methionine + 5,6,7,8-Tetrahydrofolate in the cytosol. 5 Methyltetrahydrofolate L homocysteine S methyltransferase (EC 2.1.1.13), encoded by Photobacterium_phosphoreum_S22_bc18__testmultiplegenomes.RAST.CDS.2305.
- ATP + H2O + L-Methionine => H+ + Phosphate + Diphosphate + S-Adenosyl-L-methionine in the cytosol. ATP L methionine S adenosyltransferase (EC 2.5.1.6), encoded by Photobacterium_phosphoreum_S22_bc18__testmultiplegenomes.RAST.CDS.2157.
- L-Homocysteine + 5mthglu <=> L-Methionine + thglu in the cytosol. 5 Methyltetrahydropteroyltri L glutamate L homocysteine S methyltransferase (EC 2.1.1.14), encoded by Photobacterium_phosphoreum_S22_bc18__testmultiplegenomes.RAST.CDS.1504.
- H2O + L-Methionine + Oxidized thioredoxin <=> Reduced thioredoxin + L-Methionine Sulfoxide in the cytosol. L methionine oxidized thioredoxin S oxidoreductase (EC 1.8.4.13, 1.8.4.14), encoded by Photobacterium_phosphoreum_S22_bc18__testmultiplegenomes.RAST.CDS.3906 or Photobacterium_phosphoreum_S22_bc18__testmultiplegenomes.RAST.CDS.1091.
- H2O + S-Adenosyl-L-homocysteine <=> Adenine + S-Ribosyl-L-homocysteine in the cytosol. S Adenosyl L homocysteine homocysteinylribohydrolase (EC 3.2.2.9), encoded by Photobacterium_phosphoreum_S22_bc18__testmultiplegenomes.RAST.CDS.3040.
- H2O + 5-Methylthioadenosine <=> Adenine + 5-Methylthio-D-ribose in the cytosol. Methylthioadenosine methylthioribohydrolase (EC 3.2.2.16, 3.2.2.9), encoded by Photobacterium_phosphoreum_S22_bc18__testmultiplegenomes.RAST.CDS.3040 and Photobacterium_phosphoreum_S22_bc18__testmultiplegenomes.RAST.CDS.3040.
- Phosphate + 5-Methylthioadenosine <=> Adenine + 5-Methylthio-5-deoxy-D-ribose 1-phosphate in the cytosol. S methyl 5 thioadenosine phosphate S methyl 5 thio alpha D ribosyl transferase (EC 2.4.2.28), encoded by Photobacterium_phosphoreum_S22_bc18__testmultiplegenomes.RAST.CDS.3083.
- Acetyl-CoA + L-Serine => CoA + O-Acetyl-L-serine in the cytosol. acetyl CoA L serine O acetyltransferase (EC 2.3.1.30), encoded by Photobacterium_phosphoreum_S22_bc18__testmultiplegenomes.RAST.CDS.2413.
- O-Acetyl-L-serine + Hydrogen sulfide => Acetate + L-Cysteine in the cytosol. O3 acetyl L serine hydrogen sulfide 2 amino 2 carboxyethyltransferase (EC 2.5.1.47, 2.5.1.65), encoded by Photobacterium_phosphoreum_S22_bc18__testmultiplegenomes.RAST.CDS.283.
- L-Cysteine + O Acetyl L homoserine <=> H+ + Acetate + L-Cystathionine in the cytosol. O Acetyl L homoserine succinate lyase adding cysteine (EC 2.5.1.48), encoded by Photobacterium_phosphoreum_S22_bc18__testmultiplegenomes.RAST.CDS.2387.
- L-Cysteine + O Acetyl L homoserine <=> H+ + Acetate + L-Cystathionine in the cytosol. RXN 721d, encoded by Photobacterium_phosphoreum_S22_bc18__testmultiplegenomes.RAST.CDS.2387.
- L-Cysteine + O-Succinyl-L-homoserine <=> H+ + Succinate + L-Cystathionine in the cytosol. O Succinyl L homoserine succinate lyase adding cysteine (EC 2.5.1.48, 4.2.99.9), encoded by Photobacterium_phosphoreum_S22_bc18__testmultiplegenomes.RAST.CDS.2387.
- 2-Oxoglutarate + L-Cysteine <=> L-Glutamate + Mercaptopyruvate in the cytosol. L Cysteine 2 oxoglutarate aminotransferase (EC 2.6.1.1, 2.6.1.3), encoded by Photobacterium_phosphoreum_S22_bc18__testmultiplegenomes.RAST.CDS.3443 or Photobacterium_phosphoreum_S22_bc18__testmultiplegenomes.RAST.CDS.685.
- Succinyl-CoA + L-Homoserine => CoA + O-Succinyl-L-homoserine in the cytosol. Succinyl CoA L homoserine O succinyltransferase (EC 2.3.1.46), encoded by Photobacterium_phosphoreum_S22_bc18__testmultiplegenomes.RAST.CDS.2307.
- H2O + O-Succinyl-L-homoserine => H+ + Ammonium + Succinate + 2-Oxobutanoate in the cytosol. O Succinyl L homoserine succinate lyase deaminating 2 oxobutanoate forming (EC 2.5.1.48, 4.3.1.-), encoded by Photobacterium_phosphoreum_S22_bc18__testmultiplegenomes.RAST.CDS.2387.
- Hydrogen sulfide + O-Succinyl-L-homoserine => L-Homocysteine + Succinate in the cytosol. O4 succinyl L homoserine hydrogen sulfide S 3 amino 3 carboxypropyltransferase (EC 2.5.1.-, 2.5.1.48), encoded by Photobacterium_phosphoreum_S22_bc18__testmultiplegenomes.RAST.CDS.2387.